One subsystem of AGORA2 Paeniclostridium sordellii W2945, a genome-scale metabolic model of Paeniclostridium sordellii W2945, version 2.01: 11 reactions and 9 genes.
Reactions are grouped by the subsystem they have in other AGORA2 strains.

reaction | equation | compartment | EC | gene rule | PMID
adenylsuccinate lyase | N6-(1,2-Dicarboxyethyl)-AMP <=> AMP + Fumarate | cytoplasm | 4.3.2.2 | Paeniclostridium_sordellii_W2945__.RAST.CDS.392 | -
adenylosuccinate lyase | (S)-2-[5-Amino-1-(5-phospho-D-ribosyl)imidazole-4-carboxamido]succinate <=> 5-Amino-1-(5-Phospho-D-ribosyl)imidazole-4-carboxamide + Fumarate | cytoplasm | 4.3.2.2 | Paeniclostridium_sordellii_W2945__.RAST.CDS.392 | -
Phosphoribosylaminoimidazolecarboxamide Formyltransferase | 10-Formyltetrahydrofolate + 5-Amino-1-(5-Phospho-D-ribosyl)imidazole-4-carboxamide <=> 5-Formamido-1-(5-phospho-D-ribosyl)imidazole-4-carboxamide + 5,6,7,8-Tetrahydrofolate | cytoplasm | 2.1.2.3 | Paeniclostridium_sordellii_W2945__.RAST.CDS.2520 and Paeniclostridium_sordellii_W2945__.RAST.CDS.2520 | -
IMP Cyclohydrolase | H2O + IMP <=> 5-Formamido-1-(5-phospho-D-ribosyl)imidazole-4-carboxamide | cytoplasm | 2.1.2.3, 3.5.4.10 | Paeniclostridium_sordellii_W2945__.RAST.CDS.2520 and Paeniclostridium_sordellii_W2945__.RAST.CDS.2520 | -
Glutamine Phosphoribosyldiphosphate Amidotransferase | L-glutamine + H2O + 5-Phospho-alpha-D-ribose 1-diphosphate => L-glutamate + Diphosphate + 5-Phospho-beta-D-ribosylamine | cytoplasm | 2.4.2.14 | Paeniclostridium_sordellii_W2945__.RAST.CDS.2523 | -
phosphoribosylglycinamide synthetase | ATP + Glycine + 5-Phospho-beta-D-ribosylamine => ADP + N1-(5-Phospho-D-ribosyl)glycinamide + H+ + phosphate | cytoplasm | 6.3.4.13 | Paeniclostridium_sordellii_W2945__.RAST.CDS.2519 | -
phosphoribosylglycinamide formyltransferase, irreversible | 10-Formyltetrahydrofolate + N1-(5-Phospho-D-ribosyl)glycinamide => N2-Formyl-N1-(5-phospho-D-ribosyl)glycinamide + H+ + 5,6,7,8-Tetrahydrofolate | cytoplasm | 2.1.2.2 | Paeniclostridium_sordellii_W2945__.RAST.CDS.2521 | -
Phosphoribosylformylglycinamidine Synthase | ATP + N2-Formyl-N1-(5-phospho-D-ribosyl)glycinamide + L-glutamine + H2O => ADP + 2-(Formamido)-N1-(5-phospho-D-ribosyl)acetamidine + L-glutamate + H+ + phosphate | cytoplasm | 6.3.5.3 | unknown gene and Paeniclostridium_sordellii_W2945__.RAST.CDS.2518 and Paeniclostridium_sordellii_W2945__.RAST.CDS.2518 | -
phosphoribosylaminoimidazole synthase | ATP + 2-(Formamido)-N1-(5-phospho-D-ribosyl)acetamidine => ADP + 5-amino-1-(5-phospho-D-ribosyl)imidazole + 2 H+ + phosphate | cytoplasm | 6.3.3.1 | Paeniclostridium_sordellii_W2945__.RAST.CDS.2522 | -
Phosphoribosylaminoimidazole carboxylase | 5-amino-1-(5-phospho-D-ribosyl)imidazole + ATP + Bicarbonate => 5-amino-1-(5-phospho-D-ribosyl)imidazole-4-carboxylate + ADP + H+ + phosphate | cytoplasm | 4.1.1.21 | unknown gene and Paeniclostridium_sordellii_W2945__.RAST.CDS.2525 | -
phosphoribosylaminoimidazolesuccinocarboxamide synthase | 5-amino-1-(5-phospho-D-ribosyl)imidazole-4-carboxylate + L-aspartate + ATP => (S)-2-[5-Amino-1-(5-phospho-D-ribosyl)imidazole-4-carboxamido]succinate + ADP + H+ + phosphate | cytoplasm | 6.3.2.6 | Paeniclostridium_sordellii_W2945__.RAST.CDS.2524 | -

Subsystem: Purine synthesis